Organism: Cenchrus purpureus
Source: MapMan bin assignment (PLAZA 5.0)

Genes assigned to this bin (4):
GWHGAORA021936, GWHGAORA017125, GWHGAORA062572, GWHGAORA053367

MapMan bin: Cytoskeleton organisation > actin and tubulin folding > CCT chaperonin folding complex > subunit alpha (CCT1)
Identifier: 20.3.1.1
Parent bin: Cytoskeleton organisation > actin and tubulin folding > CCT chaperonin folding complex
